# Bordetella parapertussis H580

Carbohydrate-active enzymes of this genome, by CAZy family (locus or protein name [GenBank protein]).
Taxonomy ID: 519
Lineage: cellular organisms; Bacteria; Pseudomonadati; Pseudomonadota; Betaproteobacteria; Burkholderiales; Alcaligenaceae; Bordetella
Glycoside Hydrolases (GH) in 15 proteins; GlycosylTransferases (GT) in 39 proteins; Carbohydrate Esterases (CE) in 3 proteins; Carbohydrate-Binding Modules (CBM) in 5 proteins

GH3 (1): FYA75_13125 (NagZ) [QGD88508.1]
GH23 (2): FYA75_05890 [QGD87239.1]; FYA75_01045 [QGD86369.1]
GH23+CBM50+CBM50 (1): FYA75_19560 [QGD89658.1]
GH31 (1): FYA75_18960 [QGD89554.1]
GH73 (1): FYA75_14510 (FlgJ) [QGD88746.1]
GH77 (1): FYA75_07330 (MalQ) [QGD87492.1]
GH102 (1): FYA75_21130 [QGD89948.1]
GH103 (2): FYA75_15875 (MltB) [QGD88983.1]; FYA75_16170 [QGD89034.1]
GHnc (3): FYA75_09895 [QGD87927.1]; FYA75_20580 [QGD89848.1]; FYA75_14185 (MltG) [QGD88688.1]
GT1 (1): FYA75_02465 [QGD86634.1]
GT2 (5): FYA75_19495 [QGD89646.1]; FYA75_13420 [QGD88556.1]; FYA75_18290 [QGD89432.1]; FYA75_06995 [QGD87432.1]; FYA75_10300 (PgaC) [QGD87996.1]
GT4 (16): FYA75_00785 [QGD86320.1]; FYA75_01005 [QGD86361.1]; FYA75_00750 [QGD90208.1]; FYA75_04055 [QGD86914.1]; FYA75_00705 [QGD86306.1]; FYA75_13415 [QGD88555.1]; FYA75_00465 [QGD86260.1]; FYA75_21500 [QGD90016.1]; FYA75_04045 [QGD86912.1]; FYA75_00770 [QGD86317.1]; FYA75_01110 [QGD86382.1]; FYA75_07015 [QGD87436.1]; FYA75_13430 [QGD88558.1]; FYA75_13400 [QGD88552.1]; FYA75_04065 [QGD86916.1]; FYA75_04060 [QGD86915.1]
GT5 (1): FYA75_07370 (GlgA) [QGD87494.1]
GT9 (2): FYA75_13385 [QGD88549.1]; FYA75_00810 (WaaC) [QGD86325.1]
GT19 (1): FYA75_14275 (LpxB) [QGD88703.1]
GT28 (1): FYA75_19090 (MurG) [QGD89579.1]
GT30 (1): FYA75_00815 [QGD86326.1]
GT51 (4): FYA75_00380 [QGD86244.1]; FYA75_20010 (MtgA) [QGD89741.1]; FYA75_08960 (PbpC) [QGD87761.1]; FYA75_13815 [QGD88627.1]
GT104 (1): FYA75_09915 (EarP) [QGD87931.1]
GT119 (2): FYA75_19095 (FtsW) [QGD89580.1]; FYA75_20645 (RodA) [QGD89860.1]
GT121 (1): FYA75_17670 [QGD89315.1]
GTnc (3): FYA75_17675 [QGD89316.1]; FYA75_00745 [QGD86313.1]; FYA75_00680 [QGD86301.1]
CE4 (1): FYA75_03515 [QGD86818.1]
CE4+GH153 (1): FYA75_10295 (PgaB) [QGD87995.1]
CE11 (1): FYA75_19060 [QGD89573.1]
CBM48+GH13 (1): FYA75_07355 (GlgB) [QGD87493.1]
CBM50 (3): FYA75_02575 (LysM) [QGD86651.1]; FYA75_00115 [QGD86193.1]; FYA75_06565 [QGD87360.1]